Carbohydrate-active enzymes of one genome, by CAZy family (locus or protein name [GenBank protein]).
Glycoside Hydrolases (GH) in 49 proteins; GlycosylTransferases (GT) in 41 proteins; Carbohydrate Esterases (CE) in 4 proteins; Carbohydrate-Binding Modules (CBM) in 10 proteins

GH1
  EGX86_12115 [AYY74553.1]
  EGX86_10830 [AYY74324.1]
  EGX86_09975 [AYY74166.1]
GH2
  EGX86_00655 [AYY72472.1]
  EGX86_09070 [AYY74002.1]
GH3
  EGX86_13770 (BglX) [AYY74857.1]
  EGX86_18855 [AYY75774.1]
GH4
  EGX86_18395 [AYY75691.1]
  EGX86_06075 [AYY73456.1]
GH8
  EGX86_06930 [AYY73615.1]
GH13
  EGX86_14885 [AYY75062.1]
  EGX86_16620 [AYY75365.1]
  EGX86_06700 [AYY73573.1]
  EGX86_03075 (TreC) [AYY72918.1]
  EGX86_03100 [AYY72923.1]
GH18+CBM5+CBM5
  EGX86_20005 [AYY75983.1]
GH19+CBM73
  EGX86_19995 [AYY76530.1]
GH23
  EGX86_11805 (MltF) [AYY74497.1]
  EGX86_02410 [AYY72803.1]
  EGX86_15670 (EmtA) [AYY75203.1]
  EGX86_20000 (IagB) [AYY75982.1]
  EGX86_09645 (MltC) [AYY74107.1]
GH23+CBM50+CBM50
  EGX86_01335 [AYY72602.1]
GH31
  EGX86_05180 [AYY73305.1]
  EGX86_20330 [AYY76043.1]
GH37
  EGX86_15720 [AYY75212.1]
  EGX86_07000 (TreF) [AYY73628.1]
GH38
  EGX86_20830 [AYY76134.1]
  EGX86_03095 [AYY72922.1]
GH43
  EGX86_01820 [AYY72691.1]
GH63
  EGX86_09050 [AYY76413.1]
GH65
  EGX86_16655 [AYY76495.1]
GH73
  EGX86_18990 (FlgJ) [AYY75797.1]
GH77
  EGX86_07520 [AYY73722.1]
GH88
  EGX86_09350 [AYY74052.1]
  EGX86_20955 [AYY76157.1]
GH102
  EGX86_10350 [AYY74233.1]
GH103
  EGX86_10905 [AYY74338.1]
GH105
  EGX86_15200 [AYY75116.1]
GH154
  EGX86_20965 [AYY76158.1]
  EGX86_09340 [AYY74050.1]
GH186
  EGX86_19150 [AYY76524.1]
  EGX86_16955 [AYY75426.1]
GHnc
  EGX86_06125 [AYY73465.1]
  EGX86_06705 [AYY73574.1]
  EGX86_18905 (YceG) [AYY75782.1]
GT2
  EGX86_06515 [AYY73536.1]
  EGX86_19145 (MdoH) [AYY75827.1]
  EGX86_14030 (WcaA) [AYY74905.1]
  EGX86_06475 [AYY73529.1]
  EGX86_00920 [AYY72523.1]
  EGX86_14050 (WcaE) [AYY74909.1]
  EGX86_07185 [AYY73661.1]
  EGX86_06920 [AYY73613.1]
GT2+GT25
  EGX86_00935 [AYY72526.1]
GT4
  EGX86_14105 (WcaL) [AYY74920.1]
  EGX86_06445 [AYY73523.1]
  EGX86_14075 (WcaI) [AYY74914.1]
GT5
  EGX86_07475 (GlgA) [AYY73714.1]
GT8
  EGX86_06465 [AYY73527.1]
  EGX86_06455 [AYY73525.1]
  EGX86_06460 [AYY73526.1]
GT9
  EGX86_06490 (RfaF) [AYY73531.1]
  EGX86_06470 (RfaQ) [AYY73528.1]
  EGX86_06485 (RfaC) [AYY73530.1]
GT19
  EGX86_01475 [AYY72624.1]
GT20
  EGX86_15075 [AYY75093.1]
GT26
  EGX86_05560 [AYY73366.1]
GT28
  EGX86_01920 (MurG) [AYY72711.1]
GT30
  EGX86_06440 [AYY73522.1]
GT35
  EGX86_07480 [AYY73715.1]
  EGX86_07515 [AYY73721.1]
GT41
  EGX86_14910 [AYY75066.1]
GT51
  EGX86_08510 [AYY73899.1]
  EGX86_01630 [AYY72655.1]
  EGX86_07615 [AYY73739.1]
  EGX86_11970 [AYY74529.1]
GT52
  EGX86_06160 [AYY73471.1]
GT56
  EGX86_05570 [AYY73368.1]
GT111
  EGX86_14135 [AYY74926.1]
GT119
  EGX86_01925 (FtsW) [AYY72712.1]
  EGX86_21295 (RodA) [AYY76212.1]
GT120
  EGX86_05565 [AYY73367.1]
GT121
  EGX86_06480 [AYY76390.1]
GTnc
  EGX86_00925 [AYY72524.1]
  EGX86_14040 (WcaC) [AYY74907.1]
CE8
  EGX86_20610 [AYY76096.1]
CE9
  EGX86_08840 (NagA) [AYY73960.1]
  EGX86_21135 [AYY76189.1]
CE11
  EGX86_01890 [AYY72705.1]
CBM34+GH13
  EGX86_00425 [AYY72429.1]
CBM48+GH13
  EGX86_07465 (GlgX) [AYY73712.1]
  EGX86_07460 (GlgB) [AYY73711.1]
CBM50
  EGX86_15300 (MepM) [AYY75135.1]
  EGX86_10690 (NlpD) [AYY74297.1]
  EGX86_11105 (LysM) [AYY74370.1]
  EGX86_10050 [AYY74179.1]

The entry described above is Citrobacter koseri FDAARGOS_530.